# Biosynthesis of various plant secondary metabolites - Hydrocarboniclastica marina
KEGG pathway hmi00999
Organism: Hydrocarboniclastica marina (Prokaryotes > Bacteria > other Gammaproteobacteria > Hydrocarboniclastica)
Genes are placed on KEGG's reference pathway by orthology. The organism may not use every step.
Class: Metabolism > Biosynthesis of other secondary metabolites

Reactions
* L-Methionine => S-Adenosyl-L-methionine. Orthophosphate + Diphosphate + S-Adenosyl-L-methionine <=> ATP + L-Methionine + H2O (R00177, EC 2.5.1.6). Catalysed by S-adenosylmethionine synthetase: soil367_03370.
* 3-Dehydroshikimate => 3,5-Dehydroshikimate. 3-Dehydroshikimate + NADP+ <=> 3,5-Dehydroshikimate + NADPH + H+ (R12885, EC 1.1.1.25). Catalysed by shikimate dehydrogenase: soil367_00145.
